# Protein modification > ADP-ribosylation > protein ADP-ribosyltransferase (PARP)

Organism: Eucalyptus grandis
Source: MapMan bin assignment (PLAZA 5.0)

Genes assigned to this bin (3):
- LOC104456747 (poly [ADP-ribose] polymerase 2)
- LOC104421296 (protein ADP-ribosyltransferase PARP3)
- LOC104426598 (poly [ADP-ribose] polymerase 1)

Identifier: 18.5.1
Parent bin: Protein modification > ADP-ribosylation
